Pathway: Chloroalkane and chloroalkene degradation - Agrobacterium fabrum
KEGG pathway atu00625
Organism: Agrobacterium fabrum (Prokaryotes > Bacteria > Alphaproteobacteria > Agrobacterium)
Derived from the reference map by orthology, which does not show that the pathway is active here.
Class: Metabolism > Xenobiotics biodegradation and metabolism

## Reactions
Formaldehyde => Formate. Formaldehyde + NAD+ + H2O <=> Formate + NADH + H+ (R00604, EC 1.2.1.46). Catalysed by glutathione-independent formaldehyde dehydrogenase: fdhA (Atu1567).
1,2-Dichloroethane => 2-Chloroethanol. 1,2-Dichloroethane + H2O <=> 2-Chloroethanol + Hydrochloric acid (R05284, EC 3.8.1.5). Catalysed by haloalkane dehalogenase: dha (Atu6064).
Chloroacetaldehyde => Chloroacetic acid. Chloroacetaldehyde + NAD+ + H2O <=> Chloroacetic acid + NADH + H+ (R05286, EC 1.2.1.3). Catalysed by aldehyde dehydrogenase (NAD+): Atu3950, Atu3401, Atu4849, Atu4153.
Chloroacetic acid => Glycolate. Chloroacetic acid + H2O <=> Glycolate + Hydrochloric acid (R05287, EC 3.8.1.2, 3.8.1.3). Catalysed by 2-haloacid dehalogenase: hadL (Atu3405), Atu0797; haloacetate dehalogenase: Atu5495, Atu5297.
trans-1,3-Dichloropropene => trans-3-Chloro-2-propene-1-ol. trans-1,3-Dichloropropene + H2O <=> trans-3-Chloro-2-propene-1-ol + Hydrochloric acid (R05367, EC 3.8.1.5). Catalysed by haloalkane dehalogenase: dha.
trans-3-Chloro-2-propene-1-ol => trans-3-Chloroallyl aldehyde. trans-3-Chloro-2-propene-1-ol + NAD+ <=> trans-3-Chloroallyl aldehyde + NADH + H+ (R05233, EC 1.1.1.1). Catalysed by alcohol dehydrogenase: adh (Atu2151), Atu1595, adhC (Atu4289); S-(hydroxymethyl)glutathione dehydrogenase / alcohol dehydrogenase: adhC (Atu1670); alcohol dehydrogenase, propanol-preferring: adhP (Atu0626).
trans-3-Chloroallyl aldehyde => trans-3-Chloroacrylic acid. trans-3-Chloroallyl aldehyde + H2O <=> trans-3-Chloroacrylic acid + 2 H+ (R05237, EC 1.2.1.3). Catalysed by aldehyde dehydrogenase (NAD+): Atu3950, Atu3401, Atu4849, Atu4153.
cis-1,3-Dichloropropene => cis-3-Chloro-2-propene-1-ol. cis-1,3-Dichloropropene + H2O <=> cis-3-Chloro-2-propene-1-ol + Hydrochloric acid (R05368, EC 3.8.1.5). Catalysed by haloalkane dehalogenase: dha.
cis-3-Chloro-2-propene-1-ol => cis-3-Chloroallyl aldehyde. cis-3-Chloro-2-propene-1-ol + NAD+ <=> cis-3-Chloroallyl aldehyde + NADH + H+ (R05234, EC 1.1.1.1). Catalysed by alcohol dehydrogenase: adh, Atu1595, adhC; S-(hydroxymethyl)glutathione dehydrogenase / alcohol dehydrogenase: adhC; alcohol dehydrogenase, propanol-preferring: adhP.
cis-3-Chloroallyl aldehyde => cis-3-Chloroacrylic acid. cis-3-Chloroallyl aldehyde + H2O <=> cis-3-Chloroacrylic acid + 2 H+ (R05238, EC 1.2.1.3). Catalysed by aldehyde dehydrogenase (NAD+): Atu3950, Atu3401, Atu4849, Atu4153.
